Organism: Acidaminobacter hydrogenoformans DSM 2784. Proteins placed by automatic annotation (unreviewed entries).

Sub-pathway: dUMP from dCTP (dUTP route)
Step 2 of 2: dUTP diphosphatase (EC 3.6.1.23). Genes: dut (SAMN03080599_00429, A0A1G5RTR2)
  dUTP + H2O = dUMP + diphosphate + H(+) [RHEA:10248]

Pathway: dUMP biosynthesis (pyrimidine metabolism) in Acidaminobacter hydrogenoformans DSM 2784.
